S-adenosyl-L-methionine biosynthesis in Rhodococcus spelaei

Class: Amino-acid biosynthesis. Proteins placed by automatic annotation (unreviewed entries).

Sub-pathway: S-adenosyl-L-methionine from L-methionine
Step 1 of 1: methionine adenosyltransferase (EC 2.5.1.6). Genes: metK (FK531_18085, A0A541B277)
  L-methionine + ATP + H2O = S-adenosyl-L-methionine + phosphate + diphosphate [RHEA:21080]
